Gut microbiome atlas model msp_0656: Peptidoglycan biosynthesis
Organism: Succinatimonas sp. UBA2849 & sp. CAG:777 (metagenomic species pangenome msp_0656)
8 reactions.
The model file names no subsystems; reactions are grouped by the subsystem or pathway that their identifiers have in BiGG, VMH, KEGG or MetaCyc, so a group may be only a fragment of its pathway.

1. UDP-N-acetylmuramoyl-L-alanyl-D-glutamyl-L-lysine:alanyl-D-alanine (rxn03140), EC 6.3.2.10
   ATP + Ala-Ala + UDP-N-acetylmuramoyl-L-alanyl-D-glutamyl-L-lysine → ADP + Phosphate + H+ + UDP-N-acetylmuramoyl-L-alanyl-D-glutamyl-L-lysyl-D-alanyl-D-alanine  (cytosol)

2. UDP-N-acetylmuramoyl-L-alanyl-D-glutamyl-L-lysine:alanyl-D-alanine (rxn03141), EC 6.3.2.10
   ATP + Ala-Ala + UDP-N-acetylmuramoyl-L-alanyl-gamma-D-glutamyl-L-lysine → ADP + Phosphate + H+ + UDPMurAc(oyl-L-Ala-D-gamma-Glu-L-Lys-D-Ala-D-Ala)  (cytosol)

3. UDPMurAc(oyl-L-Ala-D-gamma-Glu-L-Lys-D-Ala-D-Ala):undecaprenyl- (rxn03903), EC 2.7.8.13
   Undecaprenylphosphate + UDPMurAc(oyl-L-Ala-D-gamma-Glu-L-Lys-D-Ala-D-Ala) ⇌ UMP + MurAc(oyl-L-Ala-D-gamma-Glu-L-Lys-D-Ala-D-Ala)-diphospho- undecaprenol  (cytosol)

4. UDPMurAc(oyl-L-Ala-D-gamma-Glu-L-Lys-D-Ala-D-Ala):undecaprenyl- (rxn03904), EC 2.7.8.13
   Undecaprenylphosphate + UDP-N-acetylmuramoyl-L-alanyl-D-glutamyl-6-carboxy-L-lysyl-D-alanyl- D-alanine ⇌ UMP + Undecaprenyl-diphospho-N-acetylmuramoyl-L-alanyl-D-glutamyl-meso-2-6-diaminopimeloyl-D-alanyl-D-alanine  (cytosol)

5. UDP-N-acetylglucosamine-N-acetylmuramyl-(pentapeptide)pyrophosphoryl-undecaprenol N-acetylglucosamine transferase (rxn03408), EC 2.4.1.227
   UDP-N-acetylglucosamine + Undecaprenyl-diphospho-N-acetylmuramoyl-L-alanyl-D-glutamyl-meso-2-6-diaminopimeloyl-D-alanyl-D-alanine ⇌ UDP + Undecaprenyl-diphospho-N-acetylmuramoyl--N-acetylglucosamine-L-ala-D-glu-meso-2-6-diaminopimeloyl-D-ala-D-ala  (cytosol)

6. UDP-N-acetylglucosamine-N-acetylmuramyl-(pentapeptide)pyrophosphoryl-undecaprenol N-acetylglucosamine transferase (rxn03933), EC 2.4.1.227
   UDP-N-acetylglucosamine + MurAc(oyl-L-Ala-D-gamma-Glu-L-Lys-D-Ala-D-Ala)-diphospho- undecaprenol ⇌ UDP + Undecaprenyl-diphospho-N-acetylmuramoyl-(N-acetylglucosamine)-L-alanyl-gamma-D-glutamyl-L-lysyl-D-alanyl-D-alanine  (cytosol)

7. Undecaprenyl-diphospho-N-acetylmuramoyl-(N-acetylglucosamine)- (rxn03407), EC 6.3.1.2
   ATP + NH3 + Undecaprenyl-diphospho-N-acetylmuramoyl-(N-acetylglucosamine)-L-alanyl-gamma-D-glutamyl-L-lysyl-D-alanyl-D-alanine → ADP + Phosphate + H+ + Undecaprenyl-diphospho-N-acetylmuramoyl-(N-acetylglucosamine)-L-alanyl-D-isoglutaminyl-L-lysyl-D-alanyl-D-alanine  (cytosol)

8. Undecaprenyl-diphosphate phosphohydrolase (rxn03901), EC 3.6.1.27
   H2O + Bactoprenyl diphosphate → Phosphate + H+ + Undecaprenylphosphate  (cytosol)